A KEGG organism pathway
Organism: Jeotgalibaca arthritidis (Prokaryotes > Bacteria > Bacilli > Jeotgalibaca)
The steps and any description are KEGG's general ones. This genome's genes are matched to them by orthology.

Interactions and regulation (reference wiring, genes placed by orthology):
Key: -> activation, -| inhibition, => induced expression, =| repressed expression, --- binding, -+- dissociation, ..> indirect effect, -/- lost interaction, ... state change.
ptsP -> G7057_09055 [ptsH] (phosphorylation)
G7057_09055 [ptsH] -> the complex of G7057_00620 [crr] + G7057_03925 [ptsG]; G7057_00620 [crr]; G7057_04090 [scrA]/G7057_06760 [scrA]/G7057_08025 [scrA]; G7057_02025 [celB]; G7057_07775 [mtlA]; the complex of G7057_02315 [manZ] + G7057_02320 [manY] + manX/G7057_02330 [manX]; G7057_00610 [srlB]; G7057_03635 [ptsG] (phosphorylation)
The complex of G7057_00620 [crr] + G7057_03925 [ptsG] is linked to D-Glucose 6-phosphate (relation type not given)
The complex of G7057_02315 [manZ] + G7057_02320 [manY] + manX/G7057_02330 [manX] is linked to D-Mannose 6-phosphate (relation type not given)
G7057_03635 [ptsG] is linked to D-Glucose 6-phosphate (relation type not given)
G7057_00620 [crr] is linked to Maltose 6'-phosphate/D-Glucose 6-phosphate (relation type not given)
G7057_04090 [scrA]/G7057_06760 [scrA]/G7057_08025 [scrA] is linked to Sucrose 6-phosphate (relation type not given)
G7057_00620 [crr] is linked to Arbutin 6-phosphate/Salicin 6-phosphate/6-Phospho-beta-D-glucosyl-(1,4)-D-glucose (relation type not given)
G7057_00620 [crr] is linked to N-Acetylmuramic acid 6-phosphate (relation type not given)
G7057_00620 [crr] is linked to alpha,alpha'-Trehalose 6-phosphate (relation type not given)
G7057_00610 [srlB] is linked to Sorbitol 6-phosphate (relation type not given)
G7057_07775 [mtlA] is linked to D-Mannitol 1-phosphate (relation type not given)
G7057_02025 [celB] is linked to N,N'-Diacetylchitobiose 6'-phosphate/6-Phospho-beta-D-glucosyl-(1,4)-D-glucose (relation type not given)
G7057_09055 [ptsH] -> G7057_06985 [fruA] (phosphorylation)
D-Glucose is linked to the complex of G7057_00620 [crr] + G7057_03925 [ptsG] (relation type not given)
D-Mannose is linked to the complex of G7057_02315 [manZ] + G7057_02320 [manY] + manX/G7057_02330 [manX] (relation type not given)
pfkB is linked to beta-D-Fructose 1,6-bisphosphate (relation type not given)
Maltose/D-Glucose is linked to G7057_00620 [crr] (relation type not given)
D-Glucose/D-Glucoside is linked to G7057_03635 [ptsG] (relation type not given)
Sucrose is linked to G7057_04090 [scrA]/G7057_06760 [scrA]/G7057_08025 [scrA] (relation type not given)
Arbutin/Salicin/Cellobiose is linked to G7057_00620 [crr] (relation type not given)
alpha,alpha-Trehalose is linked to G7057_00620 [crr] (relation type not given)
N-Acetylmuramate is linked to G7057_00620 [crr] (relation type not given)
D-Sorbitol is linked to G7057_00610 [srlB] (relation type not given)
Mannitol is linked to G7057_07775 [mtlA] (relation type not given)
Cellobiose/Chitobiose is linked to G7057_02025 [celB] (relation type not given)

Genes:
ptsP (G7057_09060): phosphoenolpyruvate--protein phosphotransferase [K08483; EC 2.7.3.9]
G7057_09055: phosphocarrier protein HPr [K02784]
G7057_03635: PTS transporter subunit EIIC [K20118; EC 2.7.1.199]
G7057_00620: PTS glucose transporter subunit IIA [K02777; EC 2.7.1.-]
G7057_03925: PTS transporter subunit EIIC [K02779; EC 2.7.1.199]
G7057_07360: PTS transporter subunit EIIC [K20108; EC 2.7.1.208]
G7057_04090: PTS beta-glucoside transporter subunit IIBCA [K02810; EC 2.7.1.211]
G7057_06760: PTS transporter subunit EIIC [K02810; EC 2.7.1.211]
G7057_08025: PTS transporter subunit EIIC [K02810; EC 2.7.1.211]
G7057_07775: PTS mannitol transporter subunit IICB [K02800; EC 2.7.1.197]
G7057_02025: PTS sugar transporter subunit IIC [K02761]
manX (G7057_02325): PTS mannose transporter subunit IIAB [K02794; EC 2.7.1.191]
G7057_02330: PTS transporter subunit IIB [K02794; EC 2.7.1.191]
G7057_02320: mannose/fructose/sorbose family PTS transporter subunit IIC [K02795]
G7057_02315: PTS mannose/fructose/sorbose transporter family subunit IID [K02796]
G7057_00610: PTS glucitol/sorbitol transporter subunit IIA [K02781; EC 2.7.1.198]
G7057_06985: PTS transporter subunit EIIA [K02770; EC 2.7.1.202]
pfkB (G7057_06980): 1-phosphofructokinase [K00882; EC 2.7.1.56]

The pathway described above: Phosphotransferase system (PTS) - Jeotgalibaca arthritidis
KEGG pathway jar02060
Class: Environmental Information Processing > Membrane transport
